Pathway: Polycyclic aromatic hydrocarbon degradation - Herbaspirillum huttiense
KEGG pathway hhf00624
Organism: Herbaspirillum huttiense (Prokaryotes > Bacteria > Betaproteobacteria > Herbaspirillum)
Projected from a reference pathway through KEGG orthologs, so not all of it need apply to this organism.
Only part of this genome's gene assignments is listed here.
Class: Metabolism > Xenobiotics biodegradation and metabolism

[Reactions]
- 3,4-Dihydroxybenzoate => 3-Carboxy-cis,cis-muconate. 3,4-Dihydroxybenzoate + Oxygen <=> 3-Carboxy-cis,cis-muconate (R01631, EC 1.13.11.3). Catalysed by protocatechuate 3,4-dioxygenase, alpha subunit: E2K99_20755; protocatechuate 3,4-dioxygenase, beta subunit: pcaH (E2K99_20750).
